Phenylalanine metabolism - Spirosoma rhododendri
KEGG pathway srho00360
Organism: Spirosoma rhododendri (Prokaryotes > Bacteria > Bacteroidota > Spirosoma)
Genes are placed on KEGG's reference pathway by orthology. The organism may not use every step.
Class: Metabolism > Amino acid metabolism

[Reactions]
Phenylacetyl-CoA => 2-(1,2-Epoxy-1,2-dihydrophenyl)acetyl-CoA. Phenylacetyl-CoA + Oxygen + NADPH + H+ <=> 2-(1,2-Epoxy-1,2-dihydrophenyl)acetyl-CoA + H2O + NADP+ (R09838, EC 1.14.13.149). Catalysed by ring-1,2-phenylacetyl-CoA epoxidase subunit PaaE: HH216_09170.
2-(1,2-Epoxy-1,2-dihydrophenyl)acetyl-CoA <=> 2-Oxepin-2(3H)-ylideneacetyl-CoA (R09837, EC 5.3.3.18). Catalysed by 2-(1,2-epoxy-1,2-dihydrophenyl)acetyl-CoA isomerase: HH216_12610.
3-Oxo-5,6-dehydrosuberyl-CoA => 5-Carboxy-2-pentenoyl-CoA. 3-Oxo-5,6-dehydrosuberyl-CoA + CoA <=> 5-Carboxy-2-pentenoyl-CoA + Acetyl-CoA (R09839, EC 2.3.1.223). Catalysed by 2-(1,2-epoxy-1,2-dihydrophenyl)acetyl-CoA isomerase: HH216_12610.
Phenylpyruvate <=> L-Phenylalanine. L-Phenylalanine + 2-Oxoglutarate <=> Phenylpyruvate + L-Glutamate (R00694, EC 2.6.1.1, 2.6.1.9). Catalysed by aspartate aminotransferase: HH216_08985; histidinol-phosphate aminotransferase: HH216_00180, HH216_07335, hisC (HH216_13635).
D-Phenylalanine => Phenylpyruvate. D-Phenylalanine + H2O + Quinone <=> Phenylpyruvate + Ammonia + Hydroquinone (R01374, EC 1.4.5.1). Catalysed by D-amino-acid dehydrogenase: HH216_04095.
D-Phenylalanine <=> Phenylpyruvate. D-Phenylalanine + 2-Oxoglutarate <=> Phenylpyruvate + D-Glutamate (R01582, EC 2.6.1.21). Catalysed by D-alanine transaminase: HH216_05925.
2-Phenylacetamide => Phenylacetic acid. 2-Phenylacetamide + H2O <=> Phenylacetic acid + Ammonia (R02540, EC 3.5.1.4). Catalysed by amidase: HH216_08630, HH216_22145.
L-Phenylalanine => 2-Phenylacetamide. L-Phenylalanine + Oxygen <=> 2-Phenylacetamide + CO2 (R00698, EC 1.11.1.21). Catalysed by catalase-peroxidase: katG (HH216_09565), katG (HH216_12600).
Phenethylamine <=> Phenylacetaldehyde. Phenethylamine + Oxygen + H2O <=> Phenylacetaldehyde + Ammonia + Hydrogen peroxide (R02613, EC 1.4.3.4). Catalysed by monoamine oxidase: HH216_07340.
L-Phenylalanine => L-Tyrosine. Tetrahydrobiopterin + L-Phenylalanine + Oxygen <=> Dihydrobiopterin + L-Tyrosine + H2O (R01795, EC 1.14.16.1). Catalysed by phenylalanine-4-hydroxylase: HH216_03840.
